Lipoprotein biosynthesis (diacylglyceryl transfer) in Oceanobacillus oncorhynchi

Class: Protein modification. Proteins placed by automatic annotation (unreviewed entries).

Member: phosphatidylglycerol--prolipoprotein diacylglyceryl transferase (EC 2.5.1.145). Genes: lgt (BN997_01040, A0A0A1MNI4)
  L-cysteinyl-[prolipoprotein] + a 1,2-diacyl-sn-glycero-3-phospho-(1'-sn-glycerol) = an S-1,2-diacyl-sn-glyceryl-L-cysteinyl-[prolipoprotein] + sn-glycerol 1-phosphate + H(+) [RHEA:56712]
